EMBL GEMs Caenibacillus caldisaponilyticus B157: Folate Metabolism
Organism: Caenibacillus caldisaponilyticus B157
7 reactions and 8 genes.
The model file names no subsystems; reactions are grouped by the subsystem or pathway that their identifiers have in BiGG, VMH, KEGG or MetaCyc, so a group may be only a fragment of its pathway.

reaction | equation | compartment | EC | gene rule | PMID
AKP1: Alkaline phosphatase  Dihydroneopterin | 2-Amino-4-hydroxy-6-(erythro-1,2,3-trihydroxypropyl)dihydropteridine triphosphate + 3 H2O => Dihydroneopterin + 2 H+ + 3 Phosphate | cytosol | 3.1.3.1 | WP_077614096.1 | -
DHFOR2: Dihydrofolate reductase | 7,8-Dihydrofolate + NADP+ <=> NADPH + Folate | cytosol | - | WP_077616369.1 | -
GCALDD: Glycolaldehyde dehydrogenase | Glycolaldehyde + H2O + NAD+ => Glycolate + 2 H+ + NADH | cytosol | 1.2.1.21 | WP_077614126.1 or WP_077614405.1 or WP_077615611.1 | -
HPPK: 2-amino-4-hydroxy-6-hydroxymethyldihydropteridine diphosphokinase | ATP + 2 Amino 4 hydroxy 6 hydroxymethyl 7 8 dihydropteridine => AMP + H+ + 2 Amino 4 hydroxy 6 hydroxymethyl 7 8 dihydropteridine diphosphate | cytosol | - | WP_077614585.1 | -
FOLD3: Dihydropteroate synthase | 4-Aminobenzoate + 2 Amino 4 hydroxy 6 hydroxymethyl 7 8 dihydropteridine diphosphate => Dihydropteroate + Diphosphate | cytosol | 2.5.1.15 | WP_077614583.1 | -
MTHFD: Methylenetetrahydrofolate dehydrogenase (NADP) | 5,10-Methylenetetrahydrofolate + NADP+ <=> 5,10-Methenyltetrahydrofolate + NADPH | cytosol | 1.5.1.5 | WP_077616624.1 | -
MTHFC: Methenyltetrahydrofolate cyclohydrolase | H2O + 5,10-Methenyltetrahydrofolate <=> 10-Formyltetrahydrofolate + H+ | cytosol | 3.5.4.9 | WP_077616624.1 | -